Alpha-ribazole biosynthesis in Sinorhizobium alkalisoli

Class: Nucleoside biosynthesis. Proteins placed by automatic annotation (unreviewed entries).

Sub-pathway: alpha-ribazole from 5,6-dimethylbenzimidazole
Step 1 of 2: nicotinate-nucleotide--dimethylbenzimidazole phosphoribosyltransferase (EC 2.4.2.21). Genes: cobT (A8M32_10785, A0A1E3VCH1)
  5,6-dimethylbenzimidazole + nicotinate beta-D-ribonucleotide = alpha-ribazole 5'-phosphate + nicotinate + H(+) [RHEA:11196]
